Organism: Chitinophaga japonensis. Proteins placed by automatic annotation (unreviewed entries).

Sub-pathway: lipid IV(A) from (3R)-3-hydroxytetradecanoyl-[acyl-carrier-protein] and UDP-N-acetyl-alpha-D-glucosamine
Step 2 of 6: UDP-3-O-acyl-N-acetylglucosamine deacetylase (EC 3.5.1.108); 3-hydroxyacyl-[acyl-carrier-protein] dehydratase (EC 4.2.1.59). Genes: fabZ (LX66_1684, A0A562TFI1)
  a UDP-3-O-[(3R)-3-hydroxyacyl]-N-acetyl-alpha-D-glucosamine + H2O = a UDP-3-O-[(3R)-3-hydroxyacyl]-alpha-D-glucosamine + acetate [RHEA:67816]
  a (3R)-hydroxyacyl-[ACP] = a (2E)-enoyl-[ACP] + H2O [RHEA:13097]
Step 6 of 6: tetraacyldisaccharide 4'-kinase (EC 2.7.1.130). Genes: lpxK (LX66_5017, A0A562SN79)
  a lipid A disaccharide + ATP = a lipid IVA + ADP + H(+) [RHEA:67840]

Pathway: lipid IV(A) biosynthesis (glycolipid biosynthesis) in Chitinophaga japonensis.
